Organism: Aegilops tauschii
Source: MapMan bin assignment (PLAZA 5.0)

Genes assigned to this bin (2):
- AET6Gv20916800
- AET7Gv20336100

MapMan bin: Protein biosynthesis > ribosome biogenesis > small ribosomal subunit (SSU) > SSU proteome > component RPS30
Identifier: 17.1.3.1.32
Parent bin: Protein biosynthesis > ribosome biogenesis > small ribosomal subunit (SSU) > SSU proteome
